Organism: Aquirhabdus parva HYN0046, genome GCF_003351745.1 (Gammaproteobacteria); 2 of 5 orthologous groups of one pathway present.

- GcvH, Glycine cleavage system protein H (lipoate-binding) (COG0509): HYN46_RS04980 (WP_114898359.1, 125 aa)
- Lpd, Dihydrolipoyl dehydrogenase (COG1249; EC 1.8.1.4): HYN46_RS04345 (WP_114898260.1, 479 aa), HYN46_RS07105 (WP_114898724.1, 472 aa), HYN46_RS10275 (WP_162818155.1, 498 aa)
Not found in this genome: GcvP1 (COG0403), GcvP2 (COG1003), GcvT (COG0404)

Pathway or system: Glycine cleavage.
